One subsystem of EMBL GEMs Solitalea canadensis DSM 3403, a genome-scale metabolic model of Solitalea canadensis DSM 3403: 7 reactions and 12 genes.
The model file names no subsystems; reactions are grouped by the subsystem or pathway that their identifiers have in BiGG, VMH, KEGG or MetaCyc, so a group may be only a fragment of its pathway.

- L-Alanine <=> D-Alanine in the cytosol. Alanine racemase (EC 5.1.1.1), encoded by WP_014679575.1.
- 2-Oxoglutarate + L-Alanine <=> L-Glutamate + Pyruvate in the cytosol. L-alanine transaminase (EC 2.6.1.2), encoded by WP_014680814.1 or WP_014680894.1.
- 2-Oxoglutarate + L-Aspartate <=> L-Glutamate + Oxaloacetate in the cytosol. Aspartate transaminase (EC 2.6.1.1), encoded by WP_014679719.1 or WP_014679797.1 or WP_014680372.1 or WP_014680894.1.
- L-Asparagine + H2O => L-Aspartate + Ammonium in the periplasm. L-asparaginase (EC 3.5.1.38), encoded by WP_014681989.1 or WP_014682603.1.
- L-Asparagine + H2O => L-Aspartate + Ammonium in the cytosol. L-asparaginase (EC 3.5.1.38), encoded by WP_014681491.1 or WP_014681989.1 or WP_014682603.1.
- L-Aspartate + ATP + L-Glutamine + H2O => AMP + L-Asparagine + L-Glutamate + H+ + Diphosphate in the cytosol. Asparagine synthase (glutamine-hydrolysing) (EC 6.3.5.4), encoded by WP_014678999.1.
- L-Aspartate => Fumarate + Ammonium in the cytosol. L-aspartase (EC 4.3.1.1), encoded by WP_014679390.1 or WP_014681990.1.

Genes: WP_014679575.1, WP_014680814.1, WP_014680894.1, WP_014681491.1, WP_014681989.1, WP_014682603.1, WP_014678999.1, WP_014679390.1, WP_014681990.1, WP_014679719.1, WP_014679797.1, WP_014680372.1

Subsystem: Alanine and Aspartate Metabolism